Organism: Tibeticola sediminis. Proteins placed by automatic annotation (unreviewed entries).

Sub-pathway: CoA from (R)-pantothenate
Step 1 of 5: pantothenate kinase (EC 2.7.1.33). Genes: coaX (EDC62_0867, A0A3N4UR31)
  (R)-pantothenate + ATP = (R)-4'-phosphopantothenate + ADP + H(+) [RHEA:16373]
Step 3 of 5: phosphopantothenoylcysteine decarboxylase (EC 4.1.1.36); phosphopantothenate--cysteine ligase (CTP) (EC 6.3.2.5). Genes: coaBC (EDC62_0509, A0A3N4URL5)
  N-[(R)-4-phosphopantothenoyl]-L-cysteine + H(+) = (R)-4'-phosphopantetheine + CO2 [RHEA:16793]
  (R)-4'-phosphopantothenate + L-cysteine + CTP = N-[(R)-4-phosphopantothenoyl]-L-cysteine + CMP + diphosphate + H(+) [RHEA:19397]
Step 4 of 5: pantetheine-phosphate adenylyltransferase (EC 2.7.7.3). Genes: coaD (EDC62_0915, A0A3N4VJQ4)
  (R)-4'-phosphopantetheine + ATP + H(+) = 3'-dephospho-CoA + diphosphate [RHEA:19801]
Step 5 of 5: dephospho-CoA kinase (EC 2.7.1.24). Genes: coaE (EDC62_2271, A0A3N4UUU6)
  3'-dephospho-CoA + ATP = ADP + CoA + H(+) [RHEA:18245]

Pathway: coenzyme A biosynthesis (cofactor biosynthesis) in Tibeticola sediminis.
